Organism: Rattus norvegicus (translated from human by orthology)
Evidence: text mining, prediction, high-throughput screens or automatic expansion of pathway diagrams; not curated as such by hand

Text-mined or predicted regulation:
1. B7SCI8 acts on [this gene product] [REACH; PMID 29910466]
2. Transcription factors without a cited paper, each regulates transcription of [this gene product]: A0A8I5ZMQ8, A6IHU9, E2f4, Foxp1, Hnf4a, Prdm14, Tal1 [PAZAR, DoRothEA confidence D]; Ascl1 [ReMap, DoRothEA confidence D]

Target: Xkr5
Identifier: F7F7I4